Vancomycin resistance - Pseudomonas fitomaticsae
KEGG pathway pfit01502
Organism: Pseudomonas fitomaticsae (Prokaryotes > Bacteria > other Gammaproteobacteria > Pseudomonas)
Projected from a reference pathway through KEGG orthologs, so not all of it need apply to this organism.
Class: Human Diseases > Drug resistance: antimicrobial

Vancomycin (VCM) is a glycopeptide antibiotic agent that inhibits the synthesis of peptidolgycan in the production of bacterial cell walls. It is active in most Gram-positive bacteria and acts by binding to the D-Ala-D-Ala C-terminus of pentapeptide, thus blocking the addition of subunits to the peptidoglycan backbone. The resistance to VCM was first described among enterococci in the late 1980s in Europe. Subsequently, vancomycin-resistant enteococci (VRE) have been observed in many countries. The genes encoding resistance are carried on plasmids that can tranfer themselves from cell to cell and on tranponsons that can jump from plamids to the chromosome. Up to now, at least six resistance operon types are characterized, namely VanA, VanB, VanC, VanD, VanE and VanG. The VanA and VanB operons are detected on plasmids or in the chromosome, whereas the rest are found in the chromosome. In addition, Streptomyces, which is non-pathogenic, non-glycopeptide-producing actinomycete, also shows high-level resistance to VCM. In Streptomyces, novel genes (vanK and vanJ) are characterized with no counterparts found in the resistance clusters of pathogenic bacteria. The expression of vancomycin resistance pathway is induced by the VanS-VanR two component system, and D-Ala-D-Lac or D-Ala-D-Ser dipsipeptides are formed in place of D-Ala-D-Ala dipeptide. Thus, VCM cannot bind to pentadepsipeptide[D-Lac] or pentadepsipeptide[D-Ser]. The D-Ala-D-Lac variation shows high levels of resistance to VCM, especially in VanA type, wheras the D-Ala-D-Ser variation shows low levels of resistance. The modified pepidoglycan can interact with cross-linking enzymes (PBPs), thus cell wall is successfully formed.

Genes:
KJY40_25020: D-alanine--D-alanine ligase [K01921; EC 6.3.2.4]
alr (KJY40_00030): alanine racemase [K01775; EC 5.1.1.1]
KJY40_25050: UDP-N-acetylmuramoyl-tripeptide--D-alanyl-D-alanine ligase [K01929; EC 6.3.2.10]
mraY (KJY40_25045): phospho-N-acetylmuramoyl-pentapeptide-transferase [K01000; EC 2.7.8.13]
murG (KJY40_25030): undecaprenyldiphospho-muramoylpentapeptide beta-N-acetylglucosaminyltransferase [K02563; EC 2.4.1.227]
